Nitrate reduction (denitrification) in Denitrobaculum tricleocarpae

Class: Nitrogen metabolism. Proteins placed by automatic annotation (unreviewed entries).

Sub-pathway: dinitrogen from nitrate
Step 4 of 4: nitrous-oxide reductase (EC 1.7.2.4). Genes: nosZ (FKG95_18385, A0A545TN01)
  N2 + 2 Fe(III)-[cytochrome c] + H2O = nitrous oxide + 2 Fe(II)-[cytochrome c] + 2 H(+) [RHEA:43108]
